Organism: Aspergillus mulundensis. Proteins placed by automatic annotation (unreviewed entries).

Sub-pathway: glycerone phosphate from glycerol (oxidative route)
Step 2 of 2: glycerone kinase (EC 2.7.1.29); triokinase (EC 2.7.1.28). Genes: DSM5745_10150 (A0A3D8QMM0)
  dihydroxyacetone + ATP = dihydroxyacetone phosphate + ADP + H(+) [RHEA:15773]
  D-glyceraldehyde + ATP = D-glyceraldehyde 3-phosphate + ADP + H(+) [RHEA:13941]

Pathway: glycerol fermentation (polyol metabolism) in Aspergillus mulundensis.
